# Clostridium isatidis DSM 15098

Carbohydrate-active enzymes of this genome, by CAZy family (locus or protein name [GenBank protein]).
Taxonomy ID: 182773
Lineage: cellular organisms; Bacteria; Bacillati; Bacillota; Clostridia; Eubacteriales; Clostridiaceae; Clostridium
Glycoside Hydrolases (GH) in 36 proteins; GlycosylTransferases (GT) in 39 proteins; Carbohydrate Esterases (CE) in 6 proteins; Carbohydrate-Binding Modules (CBM) in 4 proteins

GH1
  BEN51_10150 [ASW43831.1]
  BEN51_07285 [ASW43292.1]
  BEN51_10725 [ASW43939.1]
  BEN51_13185 [ASW44349.1]
  BEN51_10165 [ASW43834.1]
  BEN51_10300 [ASW43861.1]
  BEN51_07065 [ASW43249.1]
  BEN51_02570 [ASW42405.1]
GH3
  BEN51_09580 [ASW43722.1]
GH4
  BEN51_10330 [ASW43866.1]
  BEN51_10350 [ASW43870.1]
  BEN51_07135 [ASW43263.1]
  BEN51_08780 [ASW43573.1]
  BEN51_00190 [ASW41982.1]
  BEN51_10680 [ASW43930.1]
  BEN51_10275 [ASW43856.1]
GH13
  BEN51_09515 [ASW43710.1]
  BEN51_09155 [ASW43640.1]
  BEN51_08815 [ASW43580.1]
GH20
  BEN51_10760 [ASW43946.1]
GH23
  BEN51_03125 [ASW42505.1]
  BEN51_02185 [ASW42335.1]
GH25
  BEN51_07915 [ASW43405.1]
GH32
  BEN51_07245 [ASW43285.1]
GH73
  BEN51_09135 [ASW43637.1]
  BEN51_02920 [ASW42466.1]
GH77
  BEN51_10105 [ASW44505.1]
GH170
  BEN51_02355 [ASW42367.1]
  BEN51_02265 [ASW42349.1]
GH190
  BEN51_00330 [ASW42008.1]
GHnc
  BEN51_10025 [ASW43808.1]
GT1
  BEN51_02680 (fragment) [ASW42424.1]
  BEN51_02685 (fragment) [ASW42425.1]
GT2
  BEN51_06550 [ASW43152.1]
  BEN51_04425 [ASW44459.1]
  BEN51_08135 [ASW43448.1]
  BEN51_02840 [ASW42452.1]
  BEN51_06370 [ASW43116.1]
  BEN51_13250 [ASW44362.1]
  BEN51_08655 [ASW43549.1]
  BEN51_08680 [ASW43554.1]
  BEN51_02885 [ASW42460.1]
  BEN51_08665 [ASW43551.1]
  BEN51_06330 [ASW43109.1]
  BEN51_06375 [ASW43117.1]
GT4
  BEN51_02880 [ASW42459.1]
  BEN51_02690 [ASW42426.1]
  BEN51_06355 [ASW43113.1]
  BEN51_11535 [ASW44088.1]
  BEN51_06335 [ASW43110.1]
  BEN51_03855 [ASW42642.1]
  BEN51_11555 [ASW44091.1]
GT5
  BEN51_12925 [ASW44306.1]
GT26
  BEN51_03850 [ASW42641.1]
  BEN51_02870 [ASW42457.1]
GT28
  BEN51_06525 [ASW43147.1]
  BEN51_11450 [ASW44072.1]
GT35
  BEN51_12865 [ASW44297.1]
  BEN51_07005 [ASW43237.1]
GT51
  BEN51_03225 [ASW42523.1]
GT84+GH189+GH94
  BEN51_02515 [ASW42397.1]
GT119
  BEN51_03350 [ASW42545.1]
  BEN51_03920 [ASW42655.1]
  BEN51_11040 [ASW44000.1]
  BEN51_12550 [ASW44253.1]
GT121
  BEN51_08615 [ASW43541.1]
  BEN51_01915 [ASW42286.1]
  BEN51_03865 [ASW42644.1]
  BEN51_08660 [ASW43550.1]
GTnc
  BEN51_02695 [ASW42427.1]
CE4
  BEN51_11650 [ASW44110.1]
  BEN51_06620 [ASW43165.1]
  BEN51_03680 [ASW42608.1]
  BEN51_03875 [ASW42646.1]
CE9
  BEN51_11280 [ASW44044.1]
  BEN51_01890 [ASW42281.1]
CBM34+GH13
  BEN51_10595 [ASW43915.1]
CBM48+GH13
  BEN51_12930 [ASW44307.1]
  BEN51_11680 [ASW44111.1]
CBM50
  BEN51_11515 [ASW44085.1]